L-kynurenine degradation in Probosciger aterrimus

Class: Amino-acid degradation. Proteins placed by automatic annotation (unreviewed entries).

Sub-pathway: kynurenate from L-kynurenine
Step 1 of 2: kynurenine--oxoglutarate transaminase (EC 2.6.1.7); cysteine-S-conjugate beta-lyase (EC 4.4.1.13); kynurenine--glyoxylate transaminase (EC 2.6.1.63). Genes: Kyat3 (PROATE_R12661, A0A7K5EYS7)
  L-kynurenine + 2-oxoglutarate = kynurenate + L-glutamate + H2O [RHEA:65560]
  an S-substituted L-cysteine + H2O = a thiol + pyruvate + NH4(+) [RHEA:18121]
  L-kynurenine + glyoxylate = kynurenate + glycine + H2O [RHEA:65896]
  3-hydroxy-L-kynurenine + glyoxylate = xanthurenate + glycine + H2O [RHEA:65900]
